Organism: Micromonospora sediminicola. Proteins placed by automatic annotation (unreviewed entries).

Member: 6-carboxytetrahydropterin synthase (EC 4.1.2.50). Genes: GA0070622_3230 (A0A1A9BAN4)
  7,8-dihydroneopterin 3'-triphosphate + H2O = 6-carboxy-5,6,7,8-tetrahydropterin + triphosphate + acetaldehyde + 2 H(+) [RHEA:27966]

Pathway: 7-cyano-7-deazaguanine biosynthesis (purine metabolism) in Micromonospora sediminicola.
